Organism: Lotus japonicus
Source: PlantRegMap (part 1 of 7)
Method: promoter scan with the factor's binding motif, no further support

Genes with the motif in their promoter (13078):
Lj2g3v0914130, Lj3g3v3097570, Lj1g3v2254730, Lj5g3v1497850, Lj3g3v1642150, Lj1g3v0465550, Lj5g3v1889460, Lj3g3v2316670, Lj0g3v0132849, Lj2g3v1327450, Lj6g3v2193660, Lj2g3v1119540, Lj6g3v0938150, Lj0g3v0031859, Lj0g3v0045169, Lj5g3v1176990, Lj6g3v0927420, Lj0g3v0196199, Lj4g3v1259150, Lj3g3v3056830, Lj5g3v0988600, Lj0g3v0134919, Lj6g3v1078680, Lj5g3v0626730, Lj4g3v0743840,
Lj0g3v0280479, Lj0g3v0259639, Lj0g3v0036909, Lj4g3v0445380, Lj0g3v0016429, Lj1g3v1290350, Lj4g3v0684270, Lj4g3v0654550, Lj3g3v0323560, Lj0g3v0083679, Lj4g3v0451140, Lj3g3v1294570, Lj6g3v0815560, Lj0g3v0143069, Lj0g3v0201129, Lj1g3v0037800, Lj2g3v2314930, Lj2g3v0661640, Lj4g3v1983210, Lj2g3v1915580, Lj0g3v0187969, Lj1g3v0913140, Lj6g3v0792110, Lj6g3v2218080, Lj3g3v0641400,
Lj2g3v1201190, Lj0g3v0012619, Lj4g3v0877640, Lj0g3v0200379, Lj0g3v0094679, Lj0g3v0142559, Lj0g3v0084809, Lj0g3v0036839, Lj1g3v4592510, Lj0g3v0119059, Lj2g3v1877650, Lj4g3v0462640, Lj0g3v0083089, Lj3g3v2693300, Lj4g3v1880270, Lj5g3v2057480, Lj0g3v0127189, Lj3g3v1571320, Lj0g3v0022509, Lj1g3v1638660, Lj0g3v0277479, Lj0g3v0260519, Lj1g3v0095090, Lj0g3v0229149, Lj2g3v2084400,
Lj5g3v0539870, Lj6g3v0610910, Lj1g3v1363340, Lj0g3v0113589, Lj3g3v3337610, Lj3g3v2247040, Lj4g3v1881600, Lj3g3v3386880, Lj0g3v0032399, Lj4g3v0879050, Lj0g3v0013619, Lj3g3v0683890, Lj0g3v0041079, Lj6g3v1880040, Lj0g3v0066089, Lj4g3v1200890, Lj2g3v1828880, Lj0g3v0005109, Lj5g3v2288640, Lj0g3v0023949, Lj0g3v0105119, Lj1g3v0764420, Lj5g3v0296180, Lj4g3v0473420, Lj0g3v0128819,
Lj0g3v0172769, Lj5g3v0186740, Lj6g3v1049080, Lj3g3v2210440, Lj0g3v0059579, Lj5g3v0746820, Lj0g3v0002189, Lj0g3v0249649, Lj0g3v0226569, Lj2g3v0690130, Lj1g3v2975890, Lj0g3v0076669, Lj4g3v0281010, Lj0g3v0269699, Lj0g3v0060949, Lj4g3v0451310, Lj0g3v0194819, Lj4g3v2020520, Lj6g3v1412670, Lj4g3v1534980, Lj5g3v0875670, Lj0g3v0262449, Lj0g3v0200659, Lj4g3v1881160, Lj0g3v0188529,
Lj0g3v0082909, Lj4g3v1844680, Lj0g3v0219839, Lj5g3v0941690, Lj1g3v4226890, Lj0g3v0033709, Lj4g3v0877680, Lj0g3v0146539, Lj5g3v1174440, Lj4g3v2265230, Lj4g3v2573660, Lj5g3v1073870, Lj4g3v1586920, Lj1g3v0695080, Lj0g3v0122829, Lj1g3v2251590, Lj1g3v3833820, Lj1g3v2373590, Lj1g3v1276990, Lj3g3v2576960, Lj4g3v1843640, Lj1g3v3832550, Lj0g3v0245699, Lj3g3v2320740, Lj1g3v0415360,
Lj3g3v2809680, Lj0g3v0185769, Lj4g3v2404370, Lj1g3v4554610, Lj0g3v0213769, Lj1g3v2862630, Lj0g3v0223739, Lj0g3v0125729, Lj3g3v3033190, Lj1g3v4694370, Lj4g3v1314920, Lj0g3v0225589, Lj3g3v3639240, Lj5g3v1117310, Lj0g3v0087699, Lj1g3v0452260, Lj1g3v3835690, Lj0g3v0235229, Lj0g3v0091629, Lj4g3v0338110, Lj2g3v0911640, Lj3g3v0397290, Lj1g3v1385270, Lj0g3v0006699, Lj0g3v0180159,
Lj1g3v0426450, Lj2g3v1984730, Lj1g3v0775770, Lj5g3v1207950, Lj1g3v3101610, Lj0g3v0200769, Lj1g3v0536860, Lj0g3v0060649, Lj0g3v0022909, Lj2g3v0982520, Lj4g3v0513460, Lj1g3v0415040, Lj1g3v4419880, Lj5g3v0868280, Lj0g3v0083449, Lj1g3v1288020, Lj3g3v3525950, Lj3g3v0642580, Lj3g3v1113070, Lj6g3v0896580, Lj0g3v0203359, Lj4g3v1107580, Lj4g3v2717070, Lj5g3v1062520, Lj0g3v0259689,
Lj5g3v0952190, Lj4g3v0340880, Lj0g3v0050019, Lj6g3v1969160, Lj0g3v0096319, Lj1g3v1786090, Lj5g3v2258590, Lj2g3v2843130, Lj0g3v0199879, Lj0g3v0129969, Lj0g3v0284739, Lj0g3v0064649, Lj0g3v0135279, Lj0g3v0125249, Lj0g3v0263059, Lj3g3v2938470, Lj0g3v0045369, Lj0g3v0288219, Lj0g3v0068249, Lj2g3v3393210, Lj0g3v0271629, Lj0g3v0211459, Lj1g3v4404400, Lj4g3v2754320, Lj0g3v0138499,
Lj4g3v1572800, Lj0g3v0068589, Lj5g3v1875220, Lj0g3v0080539, Lj2g3v0911960, Lj2g3v3339130, Lj0g3v0252389, Lj4g3v0408390, Lj2g3v2315150, Lj5g3v0279100, Lj4g3v2172520, Lj0g3v0223079, Lj0g3v0129809, Lj1g3v3008760, Lj5g3v0889450, Lj4g3v2591450, Lj0g3v0048289, Lj5g3v1534560, Lj0g3v0102039, Lj4g3v0423110, Lj2g3v3303490, Lj3g3v2664350, Lj0g3v0130599, Lj1g3v0913200, Lj3g3v2655630,
Lj0g3v0070549, Lj4g3v0447880, Lj3g3v2780570, Lj1g3v0203200, Lj4g3v2692460, Lj0g3v0278919, Lj1g3v4093350, Lj3g3v0797380, Lj1g3v1798690, Lj1g3v2450170, Lj5g3v0279360, Lj1g3v2173060, Lj5g3v1014660, Lj3g3v0755560, Lj0g3v0267069, Lj0g3v0264109, Lj5g3v1772510, Lj1g3v0898730, Lj6g3v1641150, Lj0g3v0107549, Lj1g3v4730400, Lj0g3v0286379, Lj6g3v0156210, Lj2g3v1980740, Lj1g3v0579590,
Lj0g3v0087929, Lj1g3v4317500, Lj1g3v2625930, Lj0g3v0082099, Lj6g3v0466600, Lj1g3v0112800, Lj0g3v0256959, Lj4g3v2717000, Lj2g3v2001610, Lj0g3v0267349, Lj5g3v2179980, Lj4g3v2366260, Lj0g3v0089749, Lj0g3v0241269, Lj1g3v2626220, Lj1g3v2172830, Lj4g3v0151580, Lj3g3v1182410, Lj0g3v0195419, Lj0g3v0142249, Lj2g3v0945220, Lj1g3v4457740, Lj0g3v0073799, Lj5g3v1015240, Lj3g3v2985030,
Lj0g3v0094799, Lj0g3v0142499, Lj0g3v0037609, Lj0g3v0076619, Lj0g3v0094219, Lj0g3v0106349, Lj0g3v0231209, Lj0g3v0076859, Lj0g3v0056489, Lj6g3v0925880, Lj0g3v0126679, Lj3g3v1404200, Lj2g3v1989180, Lj0g3v0263609, Lj0g3v0079369, Lj1g3v3834210, Lj4g3v2785730, Lj1g3v4449230, Lj1g3v3641980, Lj4g3v1037470, Lj1g3v3075100, Lj0g3v0237559, Lj0g3v0225469, Lj2g3v3164140, Lj2g3v0604130,
Lj1g3v3646390, Lj1g3v0050930, Lj2g3v1068310, Lj0g3v0049539, Lj1g3v2315260, Lj1g3v0112730, Lj3g3v1342660, Lj1g3v4830380, Lj6g3v1900290, Lj2g3v1438420, Lj2g3v1468550, Lj5g3v1003530, Lj0g3v0234819, Lj3g3v1393810, Lj3g3v0429260, Lj4g3v2139800, Lj0g3v0277789, Lj0g3v0119979, Lj3g3v3639100, Lj0g3v0106129, Lj4g3v1329680, Lj1g3v4575260, Lj0g3v0126499, Lj0g3v0132439, Lj0g3v0250269,
Lj4g3v1876840, Lj0g3v0274489, Lj0g3v0101929, Lj0g3v0059849, Lj0g3v0091909, Lj6g3v2274750, Lj0g3v0163399, Lj2g3v1645560, Lj1g3v3835520, Lj0g3v0003879, Lj4g3v0286280, Lj2g3v3403230, Lj0g3v0282349, Lj1g3v3891870, Lj5g3v1827340, Lj0g3v0220689, Lj0g3v0240169, Lj4g3v1880360, Lj0g3v0017409, Lj1g3v0415630, Lj5g3v0278030, Lj0g3v0115539, Lj1g3v2143350, Lj4g3v2692420, Lj1g3v2315250,
Lj0g3v0244089, Lj5g3v2147200, Lj0g3v0046989, Lj0g3v0084519, Lj1g3v2953590, Lj2g3v0694730, Lj2g3v1277310, Lj4g3v0485960, Lj3g3v3751970, Lj1g3v3597090, Lj0g3v0105129, Lj0g3v0262029, Lj4g3v0083860, Lj3g3v2318270, Lj0g3v0287759, Lj0g3v0173729, Lj3g3v3476810, Lj3g3v0513020, Lj4g3v2139150, Lj4g3v0793430, Lj0g3v0202139, Lj0g3v0181799, Lj0g3v0035009, Lj4g3v0585750, Lj1g3v0414720,
Lj5g3v1529900, Lj3g3v3752140, Lj0g3v0158039, Lj6g3v0528450, Lj0g3v0285579, Lj3g3v0323410, Lj0g3v0235859, Lj1g3v4862920, Lj6g3v1301880, Lj3g3v2692970, Lj0g3v0187809, Lj1g3v3207820, Lj1g3v0183020, Lj2g3v3108440, Lj3g3v0680270, Lj3g3v0429380, Lj5g3v2045400, Lj5g3v2241070, Lj4g3v3113890, Lj0g3v0114019, Lj0g3v0172729, Lj6g3v1900230, Lj3g3v1933100, Lj0g3v0136919, Lj6g3v0753110,
Lj0g3v0193749, Lj2g3v0689040, Lj1g3v5034830, Lj3g3v1113630, Lj0g3v0006889, Lj0g3v0062639, Lj4g3v1328930, Lj0g3v0003169, Lj2g3v1984690, Lj6g3v0927840, Lj4g3v1880970, Lj1g3v0764460, Lj6g3v0753090, Lj2g3v2926380, Lj1g3v4941810, Lj1g3v3835670, Lj5g3v0817660, Lj1g3v0639800, Lj5g3v0642830, Lj3g3v0965630, Lj0g3v0082469, Lj2g3v0632730, Lj0g3v0153219, Lj0g3v0057809, Lj0g3v0061619,
Lj0g3v0242139, Lj1g3v3024040, Lj4g3v2120630, Lj0g3v0179879, Lj4g3v0483940, Lj1g3v0749130, Lj2g3v2002800, Lj1g3v3690190, Lj4g3v2400800, Lj0g3v0174899, Lj3g3v2693420, Lj1g3v5062680, Lj1g3v4226620, Lj3g3v2575580, Lj2g3v1415170, Lj0g3v0197199, Lj4g3v0630880, Lj1g3v3438960, Lj0g3v0122939, Lj0g3v0081479, Lj1g3v0985630, Lj4g3v1936580, Lj4g3v0633250, Lj5g3v1427710, Lj0g3v0275349,
Lj6g3v0466610, Lj1g3v0414820, Lj1g3v3217890, Lj2g3v0536760, Lj2g3v2986040, Lj5g3v1176900, Lj2g3v1496130, Lj5g3v1914080, Lj4g3v1152970, Lj3g3v0459890, Lj0g3v0251519, Lj0g3v0116789, Lj5g3v0712270, Lj3g3v2735030, Lj0g3v0247499, Lj0g3v0079459, Lj2g3v3090610, Lj4g3v0987820, Lj6g3v0000060, Lj0g3v0142779, Lj3g3v1061440, Lj2g3v2256280, Lj0g3v0074479, Lj1g3v0682850.5, Lj0g3v0135119,
Lj2g3v1415370, Lj0g3v0177789, Lj1g3v3438820, Lj3g3v1340410, Lj3g3v1340350, Lj4g3v1086110, Lj2g3v1510880, Lj2g3v3007400, Lj6g3v0227440, Lj0g3v0257119, Lj1g3v1930230, Lj5g3v0473760, Lj0g3v0248429, Lj1g3v0874210, Lj5g3v1774960, Lj6g3v1954200, Lj0g3v0039249, Lj0g3v0021629, Lj3g3v0290040, Lj5g3v0529490, Lj1g3v1788300, Lj0g3v0190099, Lj2g3v2701310, Lj2g3v2900190, Lj1g3v5062480,
Lj4g3v3114800, Lj0g3v0212469, Lj1g3v3943520, Lj0g3v0176429, Lj1g3v0589850, Lj1g3v3170090, Lj0g3v0217129, Lj0g3v0185889, Lj0g3v0236459, Lj0g3v0282949, Lj0g3v0092889, Lj0g3v0176679, Lj0g3v0066319, Lj3g3v1541300, Lj0g3v0283259, Lj4g3v2949970, Lj5g3v2297960, Lj0g3v0210289, Lj0g3v0254829, Lj0g3v0208129, Lj3g3v2247100, Lj2g3v1985280, Lj0g3v0046589, Lj0g3v0138479, Lj3g3v0824700,
Lj4g3v2800580, Lj1g3v2580630, Lj6g3v0920920, Lj5g3v0616280, Lj5g3v1939440, Lj0g3v0222309, Lj3g3v0787240, Lj1g3v2808060, Lj3g3v2062690, Lj3g3v2517510, Lj5g3v2013730, Lj3g3v0339140, Lj1g3v2625920, Lj0g3v0035409, Lj1g3v0948650, Lj2g3v2088340, Lj0g3v0182049, Lj1g3v0695090, Lj6g3v0157220, Lj1g3v4753330, Lj0g3v0255379, Lj0g3v0268359, Lj2g3v2256200, Lj0g3v0090729, Lj2g3v0039270,
Lj0g3v0270689, Lj2g3v1980810, Lj2g3v3413370, Lj2g3v2561110, Lj2g3v0658100, Lj1g3v1785520, Lj1g3v0095040, Lj0g3v0014539, Lj4g3v0770810, Lj3g3v2515290, Lj2g3v1985300, Lj6g3v0392200, Lj0g3v0213919, Lj1g3v2471250, Lj1g3v2953470, Lj4g3v1514850, Lj0g3v0219699, Lj1g3v0725770, Lj0g3v0244199, Lj1g3v2172920, Lj3g3v3069000, Lj0g3v0142169, Lj1g3v0874180, Lj0g3v0067059, Lj0g3v0037369,
Lj0g3v0113989, Lj4g3v0473080, Lj6g3v1970190, Lj1g3v0112910, Lj3g3v3639570, Lj1g3v3053790, Lj3g3v1670380, Lj1g3v1638690, Lj2g3v2001590, Lj1g3v1363290, Lj1g3v1798520, Lj0g3v0008799, Lj2g3v3337470, Lj0g3v0011849, Lj0g3v0072869, Lj3g3v2809410, Lj3g3v0428730, Lj0g3v0118479, Lj2g3v1877660, Lj3g3v3375970, Lj0g3v0262719, Lj6g3v1655330, Lj5g3v2111940, Lj1g3v2035180.4, Lj3g3v1631710,
Lj5g3v0615340, Lj5g3v1249850, Lj4g3v2742920, Lj4g3v2215410, Lj0g3v0092219, Lj3g3v0275750, Lj4g3v0669540, Lj4g3v0684000, Lj0g3v0105959, Lj2g3v0855170, Lj4g3v0336400, Lj3g3v3199780, Lj0g3v0035499, Lj2g3v1989070, Lj2g3v1966730, Lj4g3v2821250, Lj3g3v2850080, Lj1g3v1785510, Lj0g3v0185729, Lj0g3v0127419, Lj0g3v0121329, Lj1g3v0261900, Lj0g3v0190689, Lj1g3v4717270, Lj3g3v3376510,
Lj3g3v3081270, Lj0g3v0148259, Lj4g3v1152980, Lj3g3v0681810, Lj0g3v0262989, Lj4g3v2501640, Lj6g3v0635200, Lj4g3v0365680, Lj2g3v0276530, Lj0g3v0280039, Lj6g3v1898140, Lj2g3v3188410, Lj0g3v0266819, Lj3g3v0288910, Lj6g3v2255660, Lj1g3v1605280, Lj4g3v1335310, Lj0g3v0026929, Lj0g3v0228459, Lj3g3v2577160, Lj0g3v0037769, Lj2g3v3413430, Lj1g3v4515650, Lj1g3v3768310, Lj0g3v0007879,
Lj0g3v0154539, Lj5g3v1533310, Lj0g3v0049989, Lj6g3v1052410, Lj6g3v1525950, Lj0g3v0213249, Lj0g3v0226599, Lj1g3v3946000, Lj4g3v0119700, Lj0g3v0272739, Lj1g3v3542610, Lj0g3v0004229, Lj1g3v1181900, Lj2g3v2412430, Lj0g3v0014099, Lj0g3v0069579, Lj1g3v0579750, Lj2g3v1468560, Lj1g3v1648810, Lj4g3v1153090, Lj0g3v0002019, Lj1g3v0411340, Lj6g3v1693010, Lj0g3v0248719, Lj0g3v0245079,
Lj0g3v0263119, Lj1g3v2471270, Lj2g3v0227140, Lj1g3v3891910, Lj5g3v0255670, Lj0g3v0090119, Lj1g3v4554600, Lj3g3v3201050, Lj5g3v0626640, Lj6g3v0468400, Lj0g3v0016919, Lj3g3v0707070, Lj0g3v0144479, Lj5g3v1667290, Lj3g3v2887070, Lj0g3v0189519, Lj4g3v1332720, Lj5g3v0952210, Lj4g3v1646660, Lj0g3v0019639, Lj0g3v0240749, Lj5g3v0659780, Lj0g3v0274219, Lj4g3v3099220, Lj0g3v0005329,
Lj2g3v2351570, Lj6g3v0673390, Lj1g3v0411480, Lj5g3v1700490, Lj4g3v2573640, Lj1g3v4790660, Lj0g3v0117229, Lj3g3v0461080, Lj1g3v2964770, Lj1g3v1841170, Lj0g3v0139769, Lj3g3v2442090, Lj2g3v1415120, Lj0g3v0280109, Lj0g3v0106489, Lj0g3v0050079, Lj5g3v2244570, Lj0g3v0093159, Lj3g3v1145810, Lj0g3v0162469, Lj3g3v0012270, Lj6g3v0922330, Lj4g3v0450120, Lj5g3v0107120, Lj1g3v0395830,
Lj0g3v0177269, Lj0g3v0115669, Lj2g3v0783700, Lj3g3v1983370, Lj0g3v0035489, Lj0g3v0127199, Lj1g3v0627540, Lj6g3v0635320, Lj0g3v0115129, Lj1g3v3206750, Lj0g3v0253019, Lj1g3v0705200, Lj5g3v0878290, Lj1g3v0426740, Lj5g3v1770460, Lj1g3v3330030, Lj1g3v3508290, Lj0g3v0198379, Lj0g3v0205639, Lj0g3v0023039, Lj2g3v0621720, Lj6g3v0857940, Lj1g3v1648870, Lj3g3v1062580, Lj0g3v0169199,
Lj1g3v3406610, Lj0g3v0252129, Lj3g3v1101680, Lj0g3v0083149, Lj0g3v0138239, Lj0g3v0231339, Lj3g3v0948950, Lj2g3v0126260, Lj0g3v0005099, Lj0g3v0039309, Lj0g3v0157289, Lj4g3v2282950, Lj0g3v0090529, Lj0g3v0037929, Lj1g3v4317650, Lj1g3v2976020, Lj3g3v2741820, Lj0g3v0191359, Lj1g3v3381030, Lj4g3v1073780, Lj2g3v1827300, Lj2g3v0636300, Lj3g3v1132380, Lj1g3v4752890, Lj2g3v1734780,
Lj0g3v0287039, Lj4g3v1802330, Lj6g3v1317310, Lj0g3v0210779, Lj3g3v2920840, Lj3g3v2995980, Lj4g3v0770870, Lj0g3v0200019, Lj6g3v2044660, Lj0g3v0249409, Lj0g3v0086639, Lj0g3v0108759, Lj0g3v0111499, Lj0g3v0259699, Lj0g3v0198309, Lj2g3v0000230, Lj2g3v0632070, Lj3g3v0428690, Lj5g3v1533480, Lj5g3v2099580, Lj3g3v0427300, Lj0g3v0138129, Lj0g3v0067719, Lj1g3v1147330, Lj4g3v1983540,
Lj0g3v0214689, Lj2g3v2124850, Lj6g3v1742780, Lj3g3v3069020, Lj0g3v0200469, Lj0g3v0046229, Lj4g3v0462420, Lj0g3v0266909, Lj3g3v0116130, Lj3g3v1729010, Lj0g3v0113039, Lj5g3v0471500, Lj4g3v1972160, Lj6g3v0183830, Lj5g3v2112270, Lj4g3v1881260, Lj3g3v0126160, Lj6g3v0938220, Lj0g3v0278569, Lj4g3v1880610, Lj3g3v2888640, Lj1g3v2626200, Lj2g3v2974860, Lj0g3v0019459, Lj0g3v0242619,
Lj0g3v0276349, Lj2g3v1349150, Lj0g3v0278819, Lj5g3v2166300, Lj6g3v0817950, Lj2g3v0062620, Lj0g3v0061389, Lj0g3v0081909, Lj4g3v0341230, Lj2g3v0571610, Lj0g3v0069649, Lj6g3v0508400, Lj0g3v0198729, Lj4g3v1725030, Lj3g3v2414050, Lj4g3v0758080, Lj6g3v1629770, Lj1g3v0162490, Lj3g3v1983500, Lj3g3v2920990, Lj2g3v2537490, Lj6g3v2222150, Lj0g3v0285909, Lj4g3v1881640, Lj3g3v0428360,
Lj1g3v0948640, Lj4g3v2023790, Lj6g3v1826350, Lj3g3v0397090, Lj0g3v0039779, Lj0g3v0127389, Lj0g3v0213049, Lj4g3v0336160, Lj3g3v0948340, Lj2g3v2365850, Lj4g3v2951200, Lj6g3v2006510, Lj4g3v2728220, Lj4g3v3004140, Lj3g3v3751940, Lj0g3v0050199, Lj1g3v1787440, Lj0g3v0155549, Lj0g3v0018579, Lj0g3v0131139, Lj4g3v0758030, Lj1g3v3891820, Lj1g3v4317490, Lj3g3v1393570, Lj2g3v1155490,
Lj5g3v1208050, Lj3g3v2317840, Lj0g3v0015329, Lj1g3v4777350, Lj6g3v1676430, Lj1g3v1786010, Lj0g3v0111749, Lj0g3v0192189, Lj0g3v0268079, Lj1g3v1134040, Lj1g3v2096220, Lj5g3v1131980, Lj4g3v2017230, Lj2g3v1204540, Lj0g3v0238089, Lj5g3v0391160, Lj2g3v1294200, Lj0g3v0062509, Lj5g3v2110820, Lj0g3v0069949, Lj1g3v2093170, Lj3g3v2188100, Lj6g3v0227260, Lj1g3v0118830, Lj3g3v3678740,
Lj4g3v3114770, Lj0g3v0119399, Lj0g3v0212229, Lj0g3v0112599, Lj0g3v0097579, Lj2g3v1105150, Lj4g3v1970870, Lj1g3v2534990, Lj3g3v0669070, Lj0g3v0062379, Lj0g3v0066249, Lj1g3v4919860, Lj0g3v0234989, Lj6g3v0364850, Lj2g3v0694550, Lj6g3v0773850, Lj0g3v0185489, Lj0g3v0198179, Lj1g3v4012980, Lj1g3v0002090, Lj2g3v2899990, Lj5g3v0875930, Lj2g3v0635880, Lj2g3v2088300, Lj0g3v0276209,
Lj0g3v0064639, Lj0g3v0091599, Lj0g3v0204319, Lj2g3v0835900, Lj0g3v0204549, Lj3g3v2693340, Lj2g3v0025870, Lj4g3v0229860, Lj0g3v0141859, Lj1g3v4830160, Lj3g3v2720010, Lj4g3v0685390, Lj3g3v2214660, Lj6g3v0365900, Lj3g3v3639730, Lj0g3v0180409, Lj1g3v2172850, Lj6g3v0437280, Lj0g3v0214539, Lj2g3v2876140, Lj1g3v2373520, Lj6g3v0814380, Lj3g3v3261500, Lj0g3v0116719, Lj4g3v1288530,
Lj0g3v0174339, Lj1g3v4554460, Lj5g3v0615760, Lj0g3v0137439, Lj0g3v0147039, Lj5g3v2099740, Lj2g3v3224260, Lj1g3v2315240, Lj6g3v1931810, Lj5g3v0616410, Lj4g3v0669780, Lj0g3v0198529, Lj1g3v2809400, Lj6g3v1753370, Lj4g3v3002790, Lj0g3v0061879, Lj0g3v0110569, Lj0g3v0193919, Lj0g3v0079909, Lj1g3v3891980, Lj3g3v1528040, Lj6g3v1915930, Lj6g3v0673180, Lj1g3v3690060, Lj1g3v3716950,
Lj0g3v0147649, Lj1g3v5060460, Lj3g3v3376380.3, Lj0g3v0244479, Lj6g3v1190940, Lj3g3v2484120, Lj4g3v2524940, Lj2g3v1550210, Lj1g3v3642160, Lj2g3v2726510, Lj1g3v0415050, Lj0g3v0185259, Lj0g3v0101309, Lj1g3v1787670, Lj6g3v1088830, Lj3g3v0462150, Lj1g3v0705320, Lj2g3v2794460, Lj6g3v0782020, Lj4g3v0013170, Lj0g3v0287369, Lj4g3v0210440, Lj3g3v2577250, Lj0g3v0227649, Lj5g3v0780800,
Lj0g3v0242289, Lj0g3v0217699, Lj4g3v0147770, Lj3g3v1667280, Lj1g3v2837010, Lj6g3v0920120, Lj1g3v1079420, Lj0g3v0231869, Lj4g3v3059280, Lj4g3v2108230, Lj5g3v1003770, Lj4g3v2002960, Lj3g3v1557610, Lj2g3v1068850, Lj3g3v3363540, Lj0g3v0002819, Lj0g3v0209559, Lj0g3v0149289, Lj0g3v0263309, Lj4g3v1332800, Lj0g3v0140649, Lj0g3v0279599, Lj0g3v0032579, Lj2g3v0077530, Lj0g3v0126809,
Lj3g3v1631660, Lj6g3v0350650, Lj3g3v2442100, Lj0g3v0047669, Lj0g3v0113439, Lj5g3v2099750, Lj2g3v0636620, Lj4g3v1535040, Lj0g3v0089599, Lj2g3v3209580, Lj4g3v1200830, Lj2g3v0065000, Lj2g3v2675950, Lj3g3v3199770, Lj1g3v2096170, Lj3g3v0599580, Lj0g3v0123279, Lj1g3v1222450, Lj2g3v0632430, Lj0g3v0154749, Lj0g3v0244529, Lj0g3v0288029, Lj1g3v0449010, Lj1g3v0112900, Lj0g3v0143139,
Lj6g3v1177210, Lj4g3v1096010, Lj0g3v0188149, Lj1g3v4551200, Lj1g3v0579600, Lj5g3v1014950, Lj3g3v0681370, Lj0g3v0011009, Lj1g3v4730340, Lj3g3v3240010, Lj5g3v2013660, Lj1g3v1787970, Lj4g3v0975520, Lj0g3v0037549, Lj0g3v0121509, Lj0g3v0081039, Lj1g3v0114210, Lj1g3v3847240, Lj3g3v0463510, Lj4g3v2376240, Lj0g3v0087709, Lj2g3v0911730, Lj0g3v0055779, Lj1g3v0269090, Lj2g3v1576460,
Lj4g3v0000020, Lj2g3v1532980, Lj0g3v0067199, Lj3g3v0200830, Lj3g3v3085460, Lj3g3v0766040, Lj0g3v0160089, Lj5g3v0296080, Lj1g3v0410090, Lj3g3v1297030, Lj1g3v1464180, Lj1g3v3978220, Lj0g3v0270709, Lj1g3v0318710, Lj2g3v0415220, Lj5g3v1326720, Lj5g3v2027130, Lj5g3v1427570, Lj5g3v0875630, Lj3g3v1876060, Lj6g3v1318380, Lj4g3v2573820, Lj0g3v0048009, Lj1g3v2534920, Lj0g3v0114529,
Lj5g3v0627010, Lj3g3v2693070, Lj1g3v5021220, Lj0g3v0079999, Lj5g3v1302280, Lj0g3v0185859, Lj5g3v2060750, Lj5g3v0746860, Lj4g3v0073510, Lj5g3v1759370, Lj4g3v1223640, Lj3g3v2576250, Lj2g3v0205600, Lj1g3v1355740, Lj2g3v1438410, Lj0g3v0001949, Lj5g3v0615940, Lj3g3v2532280, Lj1g3v5060350, Lj3g3v0642600, Lj5g3v1793410, Lj6g3v1946500, Lj5g3v2113560, Lj1g3v2609250, Lj3g3v2575860,
Lj0g3v0042419, Lj0g3v0043169, Lj0g3v0272669, Lj2g3v0636790, Lj0g3v0217159, Lj0g3v0088379, Lj0g3v0075789, Lj1g3v1821050, Lj5g3v0998640, Lj2g3v1695250, Lj6g3v0156080, Lj1g3v1480640, Lj5g3v0035490, Lj0g3v0070569, Lj0g3v0088529, Lj4g3v0338330, Lj4g3v2990070, Lj0g3v0087729, Lj0g3v0225909, Lj3g3v1953310, Lj5g3v1796950, Lj0g3v0009929, Lj0g3v0072279, Lj0g3v0075599, Lj1g3v3716740,
Lj0g3v0015589, Lj0g3v0235579, Lj0g3v0088189, Lj0g3v0179099, Lj3g3v2718810, Lj3g3v0948480, Lj1g3v4834120, Lj0g3v0284979, Lj1g3v3870670, Lj1g3v4328830, Lj0g3v0183639, Lj0g3v0229139, Lj3g3v3755430, Lj4g3v0337980, Lj3g3v3081250, Lj4g3v2573650, Lj0g3v0271149, Lj1g3v3902560, Lj1g3v4528550, Lj2g3v1925750, Lj1g3v0672350, Lj0g3v0124839, Lj1g3v0705240, Lj1g3v4554620, Lj0g3v0260049,
Lj6g3v1537050, Lj1g3v3690070, Lj5g3v0528670, Lj3g3v2576360, Lj0g3v0187259, Lj5g3v0404980, Lj2g3v3337180, Lj3g3v1407390, Lj6g3v0270790, Lj3g3v2521140, Lj0g3v0156199, Lj4g3v0709680, Lj0g3v0153099, Lj3g3v1487040, Lj0g3v0018449, Lj0g3v0089979, Lj2g3v3084050, Lj6g3v1618260, Lj1g3v2035100, Lj2g3v2877190, Lj0g3v0100189, Lj0g3v0174149, Lj5g3v0875970, Lj2g3v0439120, Lj1g3v4819960,
Lj4g3v1315000, Lj0g3v0103999, Lj4g3v1288540, Lj1g3v3404300, Lj1g3v0411500, Lj0g3v0144699, Lj1g3v1275940, Lj1g3v0052430, Lj1g3v4804190, Lj3g3v2993390, Lj1g3v3330340, Lj3g3v0409490, Lj1g3v3542700, Lj4g3v2295760, Lj0g3v0247009, Lj0g3v0255059, Lj4g3v3093940, Lj0g3v0048069, Lj1g3v4419860, Lj4g3v1212470, Lj0g3v0161079, Lj5g3v2113460, Lj3g3v0755610, Lj1g3v4729150, Lj1g3v2064370,
Lj6g3v1900250, Lj0g3v0220869, Lj1g3v2941820, Lj2g3v1550660, Lj3g3v2850090, Lj4g3v0166410, Lj6g3v1333190, Lj3g3v2003930, Lj2g3v0634890, Lj1g3v3077210, Lj6g3v2043220, Lj6g3v1692460, Lj0g3v0118269, Lj1g3v4657820, Lj4g3v1329850, Lj4g3v2314750, Lj0g3v0237039, Lj0g3v0011129, Lj3g3v2318350, Lj0g3v0254909, Lj5g3v0641530, Lj3g3v1604020, Lj1g3v3318570, Lj1g3v3317290, Lj3g3v2661980,
Lj1g3v0162620, Lj1g3v3218030, Lj1g3v0084910, Lj6g3v0928860, Lj1g3v4516030, Lj0g3v0132699, Lj0g3v0191829, Lj5g3v0670120, Lj1g3v3704990, Lj0g3v0190209, Lj0g3v0188839, Lj2g3v0635540, Lj4g3v2618510, Lj4g3v3099180, Lj1g3v2140840, Lj1g3v4862970, Lj0g3v0189039, Lj2g3v2899910, Lj3g3v3526990, Lj0g3v0004049, Lj4g3v0451020, Lj5g3v0526570, Lj1g3v4579200, Lj1g3v1090900, Lj2g3v3111000,
Lj1g3v0639790, Lj1g3v0715580, Lj5g3v0186650, Lj1g3v3053730, Lj6g3v1052450, Lj0g3v0236219, Lj0g3v0169139, Lj4g3v2298200, Lj0g3v0059439, Lj0g3v0010229, Lj1g3v0569370, Lj6g3v0393250, Lj2g3v1815160, Lj0g3v0214859, Lj1g3v4106900, Lj1g3v0415570, Lj4g3v1388470, Lj2g3v3339110, Lj0g3v0172529, Lj0g3v0015789, Lj1g3v1526310, Lj2g3v1659420, Lj0g3v0251309, Lj0g3v0060959, Lj0g3v0105939,
Lj0g3v0092369, Lj0g3v0093229, Lj1g3v2372430, Lj2g3v1252510, Lj5g3v2182420, Lj6g3v2259910, Lj4g3v1599320, Lj0g3v0174559, Lj2g3v0167110, Lj1g3v3063970, Lj1g3v2535010, Lj5g3v1003320, Lj6g3v0025600, Lj5g3v2179650, Lj0g3v0093219, Lj6g3v0468290, Lj5g3v0529510, Lj0g3v0136239, Lj0g3v0069659, Lj1g3v3974820, Lj5g3v1811390, Lj2g3v1573080, Lj4g3v1273700, Lj5g3v1415240, Lj5g3v1073830,
Lj0g3v0115409, Lj3g3v2767180, Lj0g3v0135139, Lj4g3v0654210, Lj3g3v2808010, Lj0g3v0286819, Lj5g3v0510890, Lj1g3v3975940, Lj0g3v0121189, Lj0g3v0285569, Lj5g3v2180060, Lj0g3v0168939, Lj0g3v0216009, Lj0g3v0045159, Lj0g3v0200269, Lj0g3v0152309, Lj2g3v0636080, Lj1g3v3462890, Lj1g3v0579730, Lj0g3v0199479, Lj3g3v2054350, Lj2g3v2795600, Lj5g3v1774590, Lj0g3v0162779, Lj1g3v4668120,
Lj1g3v2448120, Lj1g3v0411420, Lj0g3v0016369, Lj0g3v0119679, Lj1g3v2095490, Lj4g3v1415290, Lj1g3v1079300, Lj2g3v0992540, Lj1g3v0412580, Lj3g3v2692960, Lj4g3v0189960, Lj0g3v0126789, Lj0g3v0137889, Lj1g3v3945990, Lj2g3v3339690, Lj1g3v0331990, Lj6g3v0750040, Lj0g3v0134379, Lj0g3v0020869, Lj4g3v2366230, Lj1g3v4790820, Lj0g3v0264709, Lj4g3v2179330, Lj2g3v1277470, Lj0g3v0189509,
Lj1g3v2068810, Lj4g3v0631060, Lj0g3v0282469, Lj5g3v0615710, Lj0g3v0193929, Lj4g3v2292370, Lj2g3v1436930, Lj1g3v3330430, Lj5g3v1303530, Lj1g3v4984110, Lj0g3v0223919, Lj0g3v0038459, Lj4g3v1687580, Lj2g3v0879030, Lj2g3v1495080, Lj6g3v1995870, Lj0g3v0200399, Lj4g3v0462460, Lj0g3v0112219, Lj1g3v4435420, Lj2g3v1643260, Lj2g3v2540620, Lj4g3v0423190, Lj0g3v0038269, Lj1g3v4590760.2,
Lj1g3v1289290, Lj1g3v2281700, Lj1g3v4830450, Lj0g3v0250499, Lj0g3v0046559, Lj5g3v1988780, Lj4g3v0496760, Lj5g3v0279370, Lj3g3v1075070, Lj1g3v3021160, Lj0g3v0092269, Lj5g3v1864510, Lj0g3v0195879, Lj0g3v0248999, Lj6g3v1752950, Lj1g3v0269030, Lj0g3v0249539, Lj1g3v4790840, Lj2g3v2017660.3, Lj0g3v0214059, Lj0g3v0149419, Lj0g3v0032869, Lj4g3v1335160, Lj4g3v2692390, Lj4g3v2401110,
Lj1g3v1788130, Lj4g3v0120280, Lj0g3v0045559, Lj0g3v0058609, Lj1g3v4998450, Lj2g3v2315040, Lj1g3v0448970, Lj1g3v3580430, Lj0g3v0111439, Lj4g3v1893090, Lj4g3v0473040, Lj4g3v0210550, Lj1g3v0052290, Lj5g3v0706640, Lj0g3v0235889, Lj1g3v3329580, Lj3g3v0893770, Lj1g3v0764540, Lj4g3v2020600, Lj2g3v0981460, Lj6g3v0704510, Lj0g3v0060669, Lj3g3v3054580, Lj0g3v0214199, Lj0g3v0215279,
Lj4g3v2364150, Lj5g3v1552110, Lj1g3v3892300, Lj0g3v0250809, Lj3g3v2781590, Lj0g3v0199359, Lj3g3v1132680, Lj4g3v1535010, Lj6g3v1559350, Lj0g3v0258859, Lj0g3v0005529, Lj0g3v0073509, Lj0g3v0086429, Lj2g3v2197640, Lj3g3v3430230, Lj1g3v1008830, Lj1g3v1363380, Lj0g3v0111289, Lj3g3v2484110, Lj0g3v0038989, Lj5g3v0875500, Lj1g3v3383540, Lj1g3v3458590, Lj0g3v0261809, Lj0g3v0284279,
Lj0g3v0008739, Lj0g3v0181769, Lj2g3v0301190, Lj4g3v2023870, Lj0g3v0240179, Lj2g3v2902440, Lj0g3v0040349, Lj0g3v0233659, Lj1g3v1841210, Lj1g3v1062530, Lj0g3v0174089, Lj3g3v2888710, Lj3g3v3639200, Lj0g3v0087719, Lj2g3v0534710, Lj2g3v0673820, Lj1g3v2581170, Lj4g3v2604230, Lj3g3v2693500, Lj0g3v0287719, Lj1g3v1442450, Lj0g3v0169049, Lj5g3v1095000, Lj4g3v0343330, Lj5g3v0642820,
Lj4g3v1881660, Lj0g3v0020449, Lj3g3v0938000, Lj0g3v0098839, Lj2g3v0227030, Lj3g3v1770830, Lj0g3v0164579, Lj1g3v0605020, Lj0g3v0010689, Lj3g3v2921000, Lj1g3v0604880, Lj2g3v0320520, Lj4g3v1388250, Lj3g3v2769410, Lj5g3v0359950, Lj3g3v1906590, Lj0g3v0217149, Lj1g3v0593740, Lj4g3v2081410, Lj1g3v3553750, Lj4g3v0772180, Lj1g3v4538800, Lj6g3v0926990, Lj5g3v2302870, Lj0g3v0259379,
Lj1g3v2405440, Lj1g3v1182040, Lj0g3v0095129, Lj0g3v0191379, Lj5g3v1427940, Lj1g3v3384710, Lj2g3v2001430, Lj0g3v0220059, Lj0g3v0108379, Lj0g3v0146649, Lj0g3v0248759, Lj4g3v0423170, Lj0g3v0228699, Lj1g3v2823860, Lj1g3v3220260, Lj0g3v0040979, Lj0g3v0146629, Lj4g3v0336300, Lj5g3v0068770, Lj0g3v0248509, Lj0g3v0100819, Lj1g3v2064380, Lj1g3v4579440, Lj2g3v0661700, Lj0g3v0176829,
Lj0g3v0015989, Lj4g3v1683260, Lj1g3v0116590, Lj1g3v3904380, Lj5g3v0681230, Lj5g3v2179620, Lj1g3v0250010, Lj1g3v4058670, Lj2g3v2877180, Lj0g3v0153209, Lj5g3v1602310, Lj3g3v0427310, Lj3g3v0642540, Lj4g3v2951310, Lj1g3v4449240, Lj5g3v0724740, Lj6g3v1946430, Lj4g3v0975460, Lj3g3v1570170, Lj0g3v0069069, Lj0g3v0257379, Lj0g3v0237719, Lj0g3v0219039, Lj0g3v0032679, Lj3g3v1113150,
Lj1g3v2375870, Lj6g3v0227550, Lj2g3v2125870, Lj0g3v0229859, Lj3g3v1487010, Lj0g3v0123569, Lj0g3v0122929, Lj3g3v1569010, Lj0g3v0217739, Lj0g3v0271879, Lj0g3v0118199, Lj3g3v2906320, Lj5g3v0433500, Lj0g3v0254779, Lj5g3v1693610, Lj4g3v0793260, Lj4g3v0485670, Lj0g3v0208309, Lj6g3v0623120, Lj0g3v0076129, Lj2g3v0727380, Lj0g3v0018949, Lj3g3v0948260, Lj0g3v0161159, Lj1g3v0244500,
Lj1g3v1842260, Lj4g3v2263920, Lj1g3v0593700, Lj1g3v3958280, Lj0g3v0241519, Lj0g3v0127679, Lj2g3v3245760, Lj0g3v0074859, Lj0g3v0287459, Lj4g3v0631050, Lj0g3v0124969, Lj0g3v0237069, Lj5g3v1604500, Lj0g3v0188479, Lj1g3v3848490, Lj3g3v3500130, Lj2g3v0360370, Lj1g3v3948040, Lj0g3v0143719, Lj4g3v2265060, Lj0g3v0019469, Lj0g3v0274949, Lj0g3v0137129, Lj0g3v0045239, Lj3g3v2737440,
Lj5g3v0176630, Lj2g3v0635800, Lj2g3v1467660, Lj5g3v0528930, Lj5g3v1681480, Lj5g3v2060990, Lj5g3v2266340, Lj1g3v4996180, Lj1g3v5062780, Lj2g3v2904810, Lj0g3v0267709, Lj0g3v0082789, Lj0g3v0093619, Lj0g3v0239119, Lj5g3v0659370, Lj0g3v0121339, Lj4g3v1215080, Lj2g3v0415310, Lj0g3v0061209, Lj0g3v0228049, Lj0g3v0164419, Lj5g3v1014800, Lj3g3v2039980, Lj2g3v1469640, Lj6g3v1949720,
Lj0g3v0169749, Lj1g3v4955050, Lj2g3v0621120, Lj2g3v3109770, Lj5g3v1986510, Lj1g3v1638750, Lj0g3v0037319, Lj0g3v0214609, Lj2g3v2001540, Lj0g3v0123769, Lj1g3v4763550, Lj4g3v3113250, Lj4g3v1062310, Lj0g3v0008659, Lj3g3v3261430, Lj6g3v1077560, Lj5g3v2216100, Lj0g3v0107409, Lj3g3v0275740, Lj3g3v1776210, Lj1g3v2953650, Lj0g3v0210439, Lj0g3v0006569, Lj6g3v0778660, Lj6g3v2006520,
Lj1g3v3023770, Lj4g3v1683230, Lj2g3v1467790, Lj4g3v2374840, Lj1g3v1316930, Lj2g3v0437640, Lj0g3v0071809, Lj6g3v0412680, Lj0g3v0258039, Lj6g3v2130020, Lj2g3v1119550, Lj3g3v3087230, Lj1g3v3580300, Lj0g3v0062909, Lj2g3v1200110, Lj3g3v1953560, Lj0g3v0200489, Lj0g3v0238859, Lj0g3v0070479, Lj3g3v0807810, Lj2g3v1109510, Lj0g3v0144729, Lj0g3v0248919, Lj0g3v0147459, Lj0g3v0109279,
Lj4g3v2215270, Lj4g3v1736100, Lj3g3v1770890, Lj1g3v3404380, Lj0g3v0110369, Lj0g3v0111299, Lj0g3v0155799, Lj4g3v2093720, Lj2g3v0063990, Lj1g3v0593710, Lj1g3v2157690, Lj3g3v3690020, Lj4g3v2400860, Lj0g3v0239919, Lj0g3v0279809, Lj0g3v0016339, Lj2g3v2183140, Lj1g3v3328880, Lj0g3v0067409, Lj3g3v1193480, Lj0g3v0095709, Lj6g3v1705060, Lj0g3v0058669, Lj2g3v0077680, Lj3g3v3375760,
Lj0g3v0101599, Lj6g3v0929080, Lj0g3v0207689, Lj0g3v0096589.4, Lj1g3v2898440, Lj4g3v2603660, Lj0g3v0145779, Lj0g3v0061799, Lj0g3v0101819, Lj0g3v0148169, Lj3g3v1261210, Lj4g3v0768690, Lj1g3v4863140, Lj1g3v0937450, Lj0g3v0198159, Lj1g3v0426800, Lj0g3v0102519, Lj0g3v0056129, Lj1g3v1218990, Lj1g3v4668140, Lj2g3v3339330, Lj0g3v0105649, Lj4g3v2731450, Lj2g3v1024040, Lj2g3v1828420,
Lj0g3v0093999, Lj0g3v0021839, Lj0g3v0266999, Lj4g3v1107800, Lj0g3v0229169, Lj0g3v0057529, Lj0g3v0180879, Lj4g3v1200850, Lj0g3v0173419, Lj5g3v0769560, Lj0g3v0088819, Lj3g3v3016620, Lj0g3v0059279, Lj0g3v0171689, Lj3g3v1896330, Lj2g3v1729190, Lj0g3v0004899, Lj4g3v2606060, Lj6g3v1370760, Lj0g3v0187709, Lj3g3v2341010, Lj2g3v3383190, Lj0g3v0128809, Lj5g3v1004290, Lj0g3v0210529,
Lj0g3v0151489, Lj1g3v3116340, Lj0g3v0272629, Lj6g3v0098500, Lj0g3v0020829, Lj3g3v3006140, Lj0g3v0114849, Lj1g3v1442770, Lj1g3v0129840, Lj1g3v0095080, Lj2g3v1403750, Lj1g3v4107040, Lj5g3v0868240, Lj0g3v0208039, Lj0g3v0236909, Lj0g3v0036809, Lj1g3v1525960, Lj0g3v0021829, Lj6g3v0819080, Lj2g3v1451840, Lj3g3v3678780, Lj5g3v1169790, Lj3g3v2296600, Lj1g3v4955310, Lj2g3v2410330,
Lj5g3v0868290, Lj0g3v0171019, Lj4g3v0669650, Lj0g3v0227739, Lj3g3v0525170, Lj1g3v4578710, Lj0g3v0045729, Lj1g3v3593840, Lj3g3v3360940, Lj2g3v1457590, Lj0g3v0165749, Lj3g3v0463500, Lj0g3v0137529, Lj2g3v2002310, Lj0g3v0121679, Lj0g3v0174909, Lj0g3v0205439, Lj6g3v0933430, Lj1g3v2035190, Lj5g3v0868440, Lj2g3v3108450, Lj1g3v4288710, Lj3g3v0730220, Lj1g3v4528720, Lj2g3v1550520,
Lj2g3v2411370, Lj6g3v1211790, Lj1g3v2657190, Lj0g3v0058629, Lj1g3v3443710, Lj2g3v1080750, Lj3g3v2812180, Lj0g3v0187889, Lj1g3v3904470, Lj1g3v3820500, Lj2g3v1389380, Lj1g3v0526550, Lj0g3v0056769, Lj6g3v0030160, Lj4g3v2352060, Lj2g3v0738550, Lj4g3v2731580, Lj4g3v1188680, Lj1g3v1526110, Lj1g3v0263080, Lj6g3v0486210, Lj2g3v3188440, Lj2g3v0636840, Lj4g3v0654410, Lj5g3v1211580

Regulon: Lj0g3v0326259 targets
